# Xylene degradation - Comamonas thiooxydans
KEGG pathway ctt00622
Organism: Comamonas thiooxydans (Prokaryotes > Bacteria > Betaproteobacteria > Comamonas)
Genes are placed on KEGG's reference pathway by orthology. The organism may not use every step.
Class: Metabolism > Xenobiotics biodegradation and metabolism

[Catechol meta-cleavage, catechol => acetyl-CoA / 4-methylcatechol => propanoyl-CoA (module M00569, complete in this genome)]
1) Catechol => 2-Hydroxymuconate semialdehyde. Catechol + Oxygen <=> 2-Hydroxymuconate semialdehyde (R00816, EC 1.13.11.2). Catalysed by catechol 2,3-dioxygenase: CtCNB1_3155.
2) 2-Hydroxymuconate semialdehyde => 2-Hydroxymuconate. 2-Hydroxymuconate semialdehyde + NAD+ + H2O <=> 2-Hydroxymuconate + NADH + H+ (R02762, EC 1.2.1.85). Catalysed by aminomuconate-semialdehyde/2-hydroxymuconate-6-semialdehyde dehydrogenase: CtCNB1_3151.
3) 2-Hydroxymuconate <=> gamma-Oxalocrotonate (R03966, EC 5.3.2.6). Catalysed by 4-oxalocrotonate tautomerase: CtCNB1_3144, CtCNB1_4553, CtCNB1_4554.
4) gamma-Oxalocrotonate => 2-Hydroxy-2,4-pentadienoate. gamma-Oxalocrotonate <=> 2-Hydroxy-2,4-pentadienoate + CO2 (R02602, EC 4.1.1.77). Catalysed by 2-oxo-3-hexenedioate decarboxylase: CtCNB1_3146.
- Alternative to steps 2-4: 2-Hydroxymuconate semialdehyde => 2-Hydroxy-2,4-pentadienoate. 2-Hydroxy-2,4-pentadienoate + Formate <=> 2-Hydroxymuconate semialdehyde + H2O (R02604, EC 3.7.1.9). Catalysed by 2-hydroxymuconate-semialdehyde hydrolase: CtCNB1_3150.
5) 2-Hydroxy-2,4-pentadienoate => 4-Hydroxy-2-oxopentanoate. 2-Hydroxy-2,4-pentadienoate + H2O <=> 4-Hydroxy-2-oxopentanoate (R02601, EC 4.2.1.80). Catalysed by 2-oxopent-4-enoate/cis-2-oxohex-4-enoate hydratase: CtCNB1_1353, CtCNB1_3149.
6) 4-Hydroxy-2-oxopentanoate => Pyruvate + Acetaldehyde. Acetaldehyde + Pyruvate <=> 4-Hydroxy-2-oxopentanoate (R00750, EC 4.1.3.39). Catalysed by 4-hydroxy-2-oxovalerate/4-hydroxy-2-oxohexanoate aldolase: CtCNB1_1351, CtCNB1_3147.
7) Acetaldehyde <=> Acetyl-CoA. Acetaldehyde + CoA + NAD+ <=> Acetyl-CoA + NADH + H+ (R00228, EC 1.2.1.10). Catalysed by acetaldehyde/propanal dehydrogenase: CtCNB1_1352, CtCNB1_3148.
8) New starting compound: 4-Methylcatechol => 2-Hydroxy-5-methyl-cis,cis-muconic semialdehyde. 4-Methylcatechol + Oxygen <=> 2-Hydroxy-5-methyl-cis,cis-muconic semialdehyde (R05295, EC 1.13.11.2). Catalysed by catechol 2,3-dioxygenase: CtCNB1_3155.
9) 2-Hydroxy-5-methyl-cis,cis-muconic semialdehyde => 2-Hydroxy-5-methyl-cis,cis-muconate. 2-Hydroxy-5-methyl-cis,cis-muconic semialdehyde + NAD+ + H2O <=> 2-Hydroxy-5-methyl-cis,cis-muconate + NADH + H+ (R05353, EC 1.2.1.85). Catalysed by aminomuconate-semialdehyde/2-hydroxymuconate-6-semialdehyde dehydrogenase: CtCNB1_3151.
10) 2-Hydroxy-5-methyl-cis,cis-muconate <=> 2-Oxo-5-methyl-cis-muconate (R05389, EC 5.3.2.6). Catalysed by 4-oxalocrotonate tautomerase: CtCNB1_3144, CtCNB1_4553, CtCNB1_4554.
11) 2-Oxo-5-methyl-cis-muconate => 2-Hydroxy-cis-hex-2,4-dienoate. 2-Oxo-5-methyl-cis-muconate <=> 2-Hydroxy-cis-hex-2,4-dienoate + CO2 (R05374, EC 4.1.1.77). Catalysed by 2-oxo-3-hexenedioate decarboxylase: CtCNB1_3146.
- Alternative to steps 9-11: 2-Hydroxy-5-methyl-cis,cis-muconic semialdehyde => 2-Hydroxy-cis-hex-2,4-dienoate. 2-Hydroxy-5-methyl-cis,cis-muconic semialdehyde + H2O <=> Formate + 2-Hydroxy-cis-hex-2,4-dienoate (R05865, EC 3.7.1.9). Catalysed by 2-hydroxymuconate-semialdehyde hydrolase: CtCNB1_3150.
12) 2-Hydroxy-cis-hex-2,4-dienoate => 4-Hydroxy-2-oxohexanoic acid. 2-Hydroxy-cis-hex-2,4-dienoate + H2O <=> 4-Hydroxy-2-oxohexanoic acid (R05864, EC 4.2.1.132). Catalysed by 2-oxopent-4-enoate/cis-2-oxohex-4-enoate hydratase: CtCNB1_1353, CtCNB1_3149.
13) 4-Hydroxy-2-oxohexanoic acid => Pyruvate + Propanal. Propanal + Pyruvate <=> 4-Hydroxy-2-oxohexanoic acid (R05298, EC 4.1.3.43). Catalysed by 4-hydroxy-2-oxovalerate/4-hydroxy-2-oxohexanoate aldolase: CtCNB1_1351, CtCNB1_3147.
14) Propanal <=> Propanoyl-CoA. Propanal + NAD+ + CoA <=> Propanoyl-CoA + NADH + H+ (R09097, EC 1.2.1.87). Catalysed by acetaldehyde/propanal dehydrogenase: CtCNB1_1352, CtCNB1_3148.

[Further reactions]
- p-Tolualdehyde => Toluate. p-Tolualdehyde + NADP+ + H2O <=> Toluate + NADPH + H+ (R05289, EC 1.2.1.28). Catalysed by benzaldehyde dehydrogenase (NAD): CtCNB1_1142, CtCNB1_1153.
- 2-Methylbenzaldehyde => o-Toluate. 2-Methylbenzaldehyde + NADP+ + H2O <=> o-Toluate + NADPH + H+ (R05663, EC 1.2.1.28). Catalysed by benzaldehyde dehydrogenase (NAD): CtCNB1_1142, CtCNB1_1153.
- 3-Methylbenzaldehyde => m-Methylbenzoate. 3-Methylbenzaldehyde + NADP+ + H2O <=> m-Methylbenzoate + NADPH + H+ (R05664, EC 1.2.1.28). Catalysed by benzaldehyde dehydrogenase (NAD): CtCNB1_1142, CtCNB1_1153.
- 2,3-Dihydroxytoluene => 2-Hydroxy-6-keto-2,4-heptadienoate. 2,3-Dihydroxytoluene + Oxygen <=> 2-Hydroxy-6-keto-2,4-heptadienoate (R04089, EC 1.13.11.2). Catalysed by catechol 2,3-dioxygenase: CtCNB1_3155.

[Modules complete in this genome]
- Catechol meta-cleavage, catechol => acetyl-CoA / 4-methylcatechol => propanoyl-CoA (M00569)
